Oxidative phosphorylation in Koonunga hornei

Class: Energy metabolism. Proteins placed by automatic annotation (unreviewed entries).

Member: cytochrome-c oxidase (EC 7.1.1.9). Genes: COI (A0A0U2IGQ4)
  4 Fe(II)-[cytochrome c] + O2 + 8 H(+)(in) = 4 Fe(III)-[cytochrome c] + 2 H2O + 4 H(+)(out) [RHEA:11436]
